L-threonine biosynthesis in Rhizopus azygosporus

Class: Amino-acid biosynthesis. Proteins placed by automatic annotation (unreviewed entries).

Sub-pathway: L-threonine from L-aspartate
Step 3 of 5: homoserine dehydrogenase (EC 1.1.1.3). Genes: CU097_003398 (A0A367IRQ3)
  L-homoserine + NADP(+) = L-aspartate 4-semialdehyde + NADPH + H(+) [RHEA:15761]
Step 4 of 5: homoserine kinase (EC 2.7.1.39). Genes: CU097_008802 (A0A367J8X4), CU097_011951 (A0A367JVT8)
  L-homoserine + ATP = O-phospho-L-homoserine + ADP + H(+) [RHEA:13985]

Not placed at a step:
Other members. Genes: THR4_1 (CU097_004215, A0A367K0Q7), THR4_2 (CU097_013905, A0A367KFZ9)
